Protein biosynthesis > ribosome biogenesis > large ribosomal subunit (LSU) > LSU proteome > component RPL22
Chenopodium quinoa, MapMan bin assignment (PLAZA 5.0)

Identifier: 17.1.2.1.22
Parent bin: Protein biosynthesis > ribosome biogenesis > large ribosomal subunit (LSU) > LSU proteome

Genes assigned to this bin (5):
- AUR62040759
- LOC110713149 (60S ribosomal protein L22-3)
- AUR62033036
- LOC110696549 (60S ribosomal protein L22-3)
- LOC110696558 (60S ribosomal protein L22-3)
